One subsystem of EMBL GEMs Niabella soli DSM 19437 JS13 8 DSM 19437, a genome-scale metabolic model of Niabella soli DSM 19437 JS13 8 DSM 19437: 19 reactions and 13 genes.
The model file names no subsystems; reactions are grouped by the subsystem or pathway that their identifiers have in BiGG, VMH, KEGG or MetaCyc, so a group may be only a fragment of its pathway.

reaction | equation | compartment | EC | gene rule | PMID
Homoserine O trans acetylase | Acetyl-CoA + L-Homoserine ⇌ Coenzyme A + O Acetyl L homoserine | cytosol | 2.3.1.31 | WP_008584803.1 or WP_008584805.1 | -
O acetylhomoserine  thiol  lyase | Hydrogen sulfide + O Acetyl L homoserine → Acetate + H+ + L-Homocysteine | cytosol | 2.5.1.49 | WP_008584805.1 or WP_008587475.1 | -
Adenosylhomocysteinase | S-Adenosyl-L-homocysteine + H2O ⇌ Adenosine + L-Homocysteine | cytosol | 3.3.1.1 | WP_008585257.1 | -
Cystathionine beta synthase | L-Homocysteine + L-Serine → L-Cystathionine + H2O | cytosol | 4.2.1.22 | WP_008582321.1 | -
Cystathionine g lyase | L-Cystathionine + H2O → 2-Oxobutanoate + L-Cysteine + Ammonium | cytosol | 4.4.1.1 | WP_008587475.1 | -
Metb1 | L-Cysteine + O Acetyl L homoserine → Acetate + L-Cystathionine + H+ | cytosol | 2.5.1.48 | WP_008587475.1 | -
O-succinylhomoserine lyase (L-cysteine) | L-Cysteine + O-Succinyl-L-homoserine → L-Cystathionine + H+ + Succinate | cytosol | 2.5.1.48 | WP_008587475.1 or (WP_008585140.1 and WP_008587475.1) | -
Methionine synthase | 5-Methyltetrahydrofolate + L-Homocysteine → H+ + L-Methionine + 5,6,7,8-Tetrahydrofolate | cytosol | 2.1.1.13 | WP_008586067.1 or WP_008587180.1 | -
Methionine adenosyltransferase | ATP + H2O + L-Methionine → S-Adenosyl-L-methionine + Phosphate + Diphosphate | cytosol | 2.5.1.6 | WP_008585149.1 | -
Cytosine 5 methyltransferase | S-Adenosyl-L-methionine + Cytosine ⇌ S-Adenosyl-L-homocysteine + H+ + 5-Methylcytosine | cytosol | 2.1.1.37 | - | -
Methionine g lyase | H2O + L-Methionine → 2-Oxobutanoate + Ammonium + Methanethiol | cytosol | 4.4.1.11 | WP_008585140.1 | -
Methionine oxidation (spontaneous) | Hydrogen peroxide + L-Methionine → H2O + L-Methionine Sulfoxide | cytosol | - | none (spontaneous) | -
L-methionine-S-oxide reductase | L-Methionine Sulfoxide + Reduced thioredoxin → H2O + L-Methionine + Oxidized thioredoxin | cytosol | 1.8.4.14 | WP_025298552.1 or (WP_008582267.1 and WP_025298552.1) | -
Methionine oxidation 2 (spontaneous) | Hydrogen peroxide + L-Methionine → H2O + L-methionine-R-sulfoxide | cytosol | - | none (spontaneous) | -
L-methionine-R-sulfoxide reductase | L-methionine-R-sulfoxide + Reduced thioredoxin → H2O + L-Methionine + Oxidized thioredoxin | cytosol | 1.8.4.14 | (WP_008582267.1 and WP_008586657.1) or (WP_008583202.1 and WP_008586657.1) | -
METS | 5-Methyltetrahydrofolate + L-Homocysteine → L-Methionine + 5,6,7,8-Tetrahydrofolate | cytosol | 2.1.1.13 | WP_008586067.1 or WP_008587180.1 | -
Homoserine O-succinyltransferase | L-Homoserine + Succinyl-CoA → Coenzyme A + O-Succinyl-L-homoserine | cytosol | 2.3.1.46 | - | -
O-succinylhomoserine lyase (H2S) | Hydrogen sulfide + O-Succinyl-L-homoserine → H+ + L-Homocysteine + Succinate | cytosol | 2.5.1.48 | WP_008584805.1 or WP_008587475.1 | -
O succinylhomoserine lyase  elimination   reversible | H2O + O-Succinyl-L-homoserine → 2-Oxobutanoate + H+ + Ammonium + Succinate | cytosol | 4.2.99.9 | WP_008587475.1 or (WP_008585140.1 and WP_008587475.1) | -

Genes: WP_008585257.1, WP_008584805.1, WP_008587475.1, WP_008582321.1, WP_008584803.1, WP_008585149.1, WP_008585140.1, WP_008586067.1, WP_008587180.1, WP_025298552.1, WP_008582267.1, WP_008586657.1, WP_008583202.1

Subsystem: Methionine Metabolism